Organism: Carpinus fangiana
Source: MapMan bin assignment (PLAZA 5.0)

Genes assigned to this bin (4):
Cfa017616, Cfa022007, Cfa008076, Cfa004677

MapMan bin: Protein biosynthesis > aminoacyl-tRNA synthetase activities > histidine-tRNA ligase
Identifier: 17.2.10
Parent bin: Protein biosynthesis > aminoacyl-tRNA synthetase activities
